Fatty acid biosynthesis in Phytopseudomonas daroniae

Class: Lipid metabolism. Proteins placed by automatic annotation (unreviewed entries).

Member: enoyl-[acyl-carrier-protein] reductase (NADH) (EC 1.3.1.9); trans-2-enoyl-CoA reductase (NAD(+)) (EC 1.3.1.44). Genes: fabV (DNK06_17655, A0A4Q9QIP4)
  a 2,3-saturated acyl-[ACP] + NAD(+) = a (2E)-enoyl-[ACP] + NADH + H(+) [RHEA:10240]
  a 2,3-saturated acyl-CoA + NAD(+) = a (2E)-enoyl-CoA + NADH + H(+) [RHEA:18177]
Member: 3-hydroxyacyl-[acyl-carrier-protein] dehydratase (EC 4.2.1.59); trans-2-decenoyl-[acyl-carrier-protein] isomerase (EC 5.3.3.14). Genes: fabA (DNK06_23705, A0A4Q9QFA8)
  a (3R)-hydroxyacyl-[ACP] = a (2E)-enoyl-[ACP] + H2O [RHEA:13097]
  (3R)-hydroxydecanoyl-[ACP] = (2E)-decenoyl-[ACP] + H2O [RHEA:41860]
  (2E)-decenoyl-[ACP] = (3Z)-decenoyl-[ACP] [RHEA:23568]
Member: 3-oxoacyl-[acyl-carrier-protein] reductase (EC 1.1.1.100). Genes: fabG (DNK06_12950, A0A4Q9QMZ5)
  a (3R)-hydroxyacyl-[ACP] + NADP(+) = a 3-oxoacyl-[ACP] + NADPH + H(+) [RHEA:17397]
Member: beta-ketoacyl-[acyl-carrier-protein] synthase I (EC 2.3.1.41). Genes: DNK06_23710 (A0A4V2KA60)
  a fatty acyl-[ACP] + malonyl-[ACP] + H(+) = a 3-oxoacyl-[ACP] + holo-[ACP] + CO2 [RHEA:22836]
  (3Z)-decenoyl-[ACP] + malonyl-[ACP] + H(+) = 3-oxo-(5Z)-dodecenoyl-[ACP] + holo-[ACP] + CO2 [RHEA:54940]
Member: beta-ketoacyl-[acyl-carrier-protein] synthase I (EC 2.3.1.41); beta-ketoacyl-[acyl-carrier-protein] synthase II (EC 2.3.1.179). Genes: fabF (DNK06_20330, A0A4Q9QH28), fabF (DNK06_12940, A0A4Q9QKJ4)
  a fatty acyl-[ACP] + malonyl-[ACP] + H(+) = a 3-oxoacyl-[ACP] + holo-[ACP] + CO2 [RHEA:22836]
  (9Z)-hexadecenoyl-[ACP] + malonyl-[ACP] + H(+) = 3-oxo-(11Z)-octadecenoyl-[ACP] + holo-[ACP] + CO2 [RHEA:55040]
Other members. Genes: DNK06_15610 (A0A4Q9QKH3), acpP (DNK06_12945, A0A4Q9QKL1), DNK06_11095 (A0A4Q9QLX5), DNK06_07945 (A0A4Q9QMN5)
